Prephenate biosynthesis in Paenibacillus phyllosphaerae

Class: Metabolic intermediate biosynthesis. Proteins placed by automatic annotation (unreviewed entries).

Sub-pathway: prephenate from chorismate
Step 1 of 1: chorismate mutase (EC 5.4.99.5). Genes: FHS18_001341 (A0A7W5FLS2)
  chorismate = prephenate [RHEA:13897]
